Riboflavin biosynthesis in Paenibacillus kribbensis

Class: Cofactor biosynthesis. Proteins placed by automatic annotation (unreviewed entries).

Sub-pathway: 2-hydroxy-3-oxobutyl phosphate from D-ribulose 5-phosphate
Step 1 of 1: 3,4-dihydroxy-2-butanone-4-phosphate synthase (EC 4.1.99.12). Genes: ribB (B4V02_10275, A0A222WMS3)
  D-ribulose 5-phosphate = (2S)-2-hydroxy-3-oxobutyl phosphate + formate + H(+) [RHEA:18457]

Sub-pathway: 5-amino-6-(D-ribitylamino)uracil from GTP
Step 1 of 4: GTP cyclohydrolase II (EC 3.5.4.25). Genes: B4V02_03610 (A0A222WHF6)
  GTP + 4 H2O = 2,5-diamino-6-hydroxy-4-(5-phosphoribosylamino)-pyrimidine + formate + 2 phosphate + 3 H(+) [RHEA:23704]
Step 2 of 4: diaminohydroxyphosphoribosylaminopyrimidine deaminase (EC 3.5.4.26); 5-amino-6-(5-phosphoribosylamino)uracil reductase (EC 1.1.1.193). Genes: B4V02_03615 (A0A222WHI6)
  2,5-diamino-6-hydroxy-4-(5-phosphoribosylamino)-pyrimidine + H2O + H(+) = 5-amino-6-(5-phospho-D-ribosylamino)uracil + NH4(+) [RHEA:21868]
  5-amino-6-(5-phospho-D-ribitylamino)uracil + NADP(+) = 5-amino-6-(5-phospho-D-ribosylamino)uracil + NADPH + H(+) [RHEA:17845]

Sub-pathway: riboflavin from 2-hydroxy-3-oxobutyl phosphate and 5-amino-6-(D-ribitylamino)uracil
Step 1 of 2: 6,7-dimethyl-8-ribityllumazine synthase (EC 2.5.1.78). Genes: ribH (B4V02_10280, A0A222WM00)
  (2S)-2-hydroxy-3-oxobutyl phosphate + 5-amino-6-(D-ribitylamino)uracil = 6,7-dimethyl-8-(1-D-ribityl)lumazine + phosphate + 2 H2O + H(+) [RHEA:26152]
